DTDP-L-rhamnose biosynthesis in Alishewanella agri BL06

Class: Carbohydrate biosynthesis. Proteins placed by automatic annotation (unreviewed entries).

Member: dTDP-4-dehydrorhamnose 3,5-epimerase (EC 5.1.3.13). Genes: AGRI_04732 (I8UBN3)
  dTDP-4-dehydro-6-deoxy-alpha-D-glucose = dTDP-4-dehydro-beta-L-rhamnose [RHEA:16969]
Member: dTDP-4-dehydrorhamnose reductase (EC 1.1.1.133). Genes: AGRI_04742 (I9DTD2)
  dTDP-beta-L-rhamnose + NADP(+) = dTDP-4-dehydro-beta-L-rhamnose + NADPH + H(+) [RHEA:21796]
